Glutathione metabolism in Legionella adelaidensis

Class: Sulfur metabolism. Proteins placed by automatic annotation (unreviewed entries).

Member: glutathione gamma-glutamate hydrolase (EC 3.4.19.13); gamma-glutamyltransferase (EC 2.3.2.2). Genes: Lade_1105 (A0A0W0R5T7)
  an S-substituted glutathione + H2O = an S-substituted L-cysteinylglycine + L-glutamate [RHEA:59468]
  an N-terminal (5-L-glutamyl)-[peptide] + an alpha-amino acid = 5-L-glutamyl amino acid + an N-terminal L-alpha-aminoacyl-[peptide] [RHEA:23904]
  glutathione + H2O = L-cysteinylglycine + L-glutamate [RHEA:28807]
